Urate degradation in Pseudoduganella rivuli

Class: Purine metabolism. Proteins placed by automatic annotation (unreviewed entries).

Other members. Genes: GJ700_26540 (A0A7X2ISI6)
